Lipoprotein biosynthesis (signal peptide cleavage) in Enterococcus casseliflavus EC20

Class: Protein modification. Proteins placed by automatic annotation (unreviewed entries).

Other members. Genes: lspA (ECBG_00997, C9A8B7)
